MapMan bin: Enzyme classification > EC_1 oxidoreductases > EC_1.4 oxidoreductase acting on CH-NH2 group of donor
Species: Dioscorea dumetorum
Database: MapMan bin assignment (PLAZA 5.0)
Identifier: 50.1.4
Parent bin: Enzyme classification > EC_1 oxidoreductases

Genes assigned to this bin (9):
- DDU272G0247
- DDU428G0016
- DDU438G0010
- DDU454G0004
- DDU524G0365
- DDU524G0526
- DDU556G0402
- DDU739G0416
- DDU770G0011
